Pathway: Butanoate metabolism - Lentilactobacillus kefiri
KEGG pathway lkf00650
Organism: Lentilactobacillus kefiri (Prokaryotes > Bacteria > Bacilli > Lentilactobacillus)
Genes are placed on KEGG's reference pathway by orthology. The organism may not use every step.
Class: Metabolism > Carbohydrate metabolism

Reactions:
- Acetyl-CoA <=> Acetoacetyl-CoA. 2 Acetyl-CoA <=> CoA + Acetoacetyl-CoA (R00238, EC 2.3.1.9). Catalysed by acetyl-CoA C-acetyltransferase: DNL43_03925.
- Acetoacetyl-CoA + Acetyl-CoA => (S)-3-Hydroxy-3-methylglutaryl-CoA. (S)-3-Hydroxy-3-methylglutaryl-CoA + CoA <=> Acetyl-CoA + H2O + Acetoacetyl-CoA (R01978, EC 2.3.3.10). Catalysed by hydroxymethylglutaryl-CoA synthase: DNL43_09300.
- Succinate semialdehyde => Succinate. Succinate semialdehyde + NAD+ + H2O <=> Succinate + NADH + H+ (R00713, EC 1.2.1.16). Catalysed by succinate-semialdehyde dehydrogenase / glutarate-semialdehyde dehydrogenase: DNL43_03475.
- Succinate semialdehyde => Succinate. Succinate semialdehyde + NADP+ + H2O <=> Succinate + NADPH + H+ (R00714, EC 1.2.1.16, 1.2.1.79). Catalysed by succinate-semialdehyde dehydrogenase / glutarate-semialdehyde dehydrogenase: DNL43_03475.
- Pyruvate => (S)-2-Acetolactate. (S)-2-Acetolactate + CO2 <=> 2 Pyruvate (R00226, EC 2.2.1.6). Catalysed by acetolactate synthase I/II/III large subunit: DNL43_05290.
- (S)-2-Acetolactate => (R)-Acetoin. (S)-2-Acetolactate <=> (R)-Acetoin + CO2 (R02948, EC 4.1.1.5). Catalysed by acetolactate decarboxylase: budA (DNL43_05285), budA (DNL43_05890).
- (R)-Acetoin <=> (R,R)-Butane-2,3-diol. (R,R)-Butane-2,3-diol + NAD+ <=> (R)-Acetoin + NADH + H+ (R02946, EC 1.1.1.4). Catalysed by (R,R)-butanediol dehydrogenase / meso-butanediol dehydrogenase / diacetyl reductase: DNL43_07200; meso-butanediol dehydrogenase / (S,S)-butanediol dehydrogenase / diacetyl reductase: DNL43_03170, DNL43_03975, DNL43_05000, DNL43_11730.
- Diacetyl => (R)-Acetoin. (R)-Acetoin + NAD+ <=> Diacetyl + NADH + H+ (R02855, EC 1.1.1.303). Catalysed by (R,R)-butanediol dehydrogenase / meso-butanediol dehydrogenase / diacetyl reductase: DNL43_07200; meso-butanediol dehydrogenase / (S,S)-butanediol dehydrogenase / diacetyl reductase: DNL43_03170, DNL43_03975, DNL43_05000, DNL43_11730.
- Diacetyl => (S)-Acetoin. Diacetyl + NADH + H+ <=> (S)-Acetoin + NAD+ (R09078, EC 1.1.1.304). Catalysed by meso-butanediol dehydrogenase / (S,S)-butanediol dehydrogenase / diacetyl reductase: DNL43_03170, DNL43_03975, DNL43_05000, DNL43_11730.
- (S)-Acetoin <=> (S,S)-Butane-2,3-diol. (S,S)-Butane-2,3-diol + NAD+ <=> (S)-Acetoin + NADH + H+ (R03707, EC 1.1.1.76). Catalysed by meso-butanediol dehydrogenase / (S,S)-butanediol dehydrogenase / diacetyl reductase: DNL43_03170, DNL43_03975, DNL43_05000, DNL43_11730.
- Butanal => Butanoyl-CoA. Butanal + CoA + NAD+ <=> Butanoyl-CoA + NADH + H+ (R01172, EC 1.2.1.10). Catalysed by acetaldehyde dehydrogenase / alcohol dehydrogenase: DNL43_06600.
- Butanoyl-CoA => Crotonoyl-CoA. Butanoyl-CoA + FAD <=> FADH2 + Crotonoyl-CoA (R01175, EC 1.3.8.1). Catalysed by butyryl-CoA dehydrogenase: DNL43_03510.
- (S)-3-Hydroxybutanoyl-CoA <=> Acetoacetyl-CoA. (S)-3-Hydroxybutanoyl-CoA + NAD+ <=> Acetoacetyl-CoA + NADH + H+ (R01975, EC 1.1.1.35). Catalysed by 3-hydroxyacyl-CoA dehydrogenase: DNL43_04560, DNL43_05280.
- meso-2,3-Butanediol <=> (S)-Acetoin. meso-2,3-Butanediol + NAD+ <=> (S)-Acetoin + NADH + H+ (R10504, EC 1.1.1.-). Catalysed by (R,R)-butanediol dehydrogenase / meso-butanediol dehydrogenase / diacetyl reductase: DNL43_07200.
- meso-2,3-Butanediol <=> (R)-Acetoin. meso-2,3-Butanediol + NAD+ <=> (R)-Acetoin + NADH + H+ (R10505, EC 1.1.1.-). Catalysed by meso-butanediol dehydrogenase / (S,S)-butanediol dehydrogenase / diacetyl reductase: DNL43_03170, DNL43_03975, DNL43_05000, DNL43_11730.
